Clusters of the STRING functional association network
Organism: Oryza sativa Japonica Group
Each line gives the genes, then the name.

B7FAB9_ORYSJ, Q0DAW9_ORYSJ, Q0DS61_ORYSJ, Q10MY7_ORYSJ, Q7XS61_ORYSJ -> Yif1 family, and Yos1-like
A0A0P0VZU6, Q10MS6_ORYSJ, Q5W6R2_ORYSJ, Q6K6Q8_ORYSJ, Q7Y1G8_ORYSJ, Q942Q8_ORYSJ -> Uncharacterised protein family UPF0114, and Protein of unknown function, DUF538
A0A0P0Y3Q6, A0A0P0Y9C1, Q2QXB1_ORYSJ, Q53PP7_ORYSJ, Q5N967_ORYSJ, Q5W723_ORYSJ, Q5ZCZ5_ORYSJ, Q60EM1_ORYSJ, Q688Y5_ORYSJ, Q6ESZ1_ORYSJ, Q6YTS9_ORYSJ, Q6Z7E6_ORYSJ, Q75HY0_ORYSJ, Q7XRK9_ORYSJ, Q8LJG7_ORYSJ, Q9AX74_ORYSJ -> Mixed, incl. Trihelix transcription factor ASIL1/2-like, and Golgi apparatus membrane protein TVP23-like
A0A0P0Y3Q6, Q2QXB1_ORYSJ, Q53PP7_ORYSJ, Q5N967_ORYSJ, Q5W723_ORYSJ, Q5ZCZ5_ORYSJ, Q60EM1_ORYSJ, Q688Y5_ORYSJ, Q6ESZ1_ORYSJ, Q75HY0_ORYSJ, Q9AX74_ORYSJ -> Mixed, incl. Golgi apparatus membrane protein TVP23-like, and Yip1 domain
Q2QXB1_ORYSJ, Q5N967_ORYSJ, Q5W723_ORYSJ, Q5ZCZ5_ORYSJ, Q60EM1_ORYSJ, Q9AX74_ORYSJ -> Golgi apparatus membrane protein TVP23-like, and Yip1 domain
A0A0P0VFA5, Q0J331_ORYSJ, Q10NZ3_ORYSJ, Q33AB2_ORYSJ, Q53WJ4_ORYSJ, Q5SNH3_ORYSJ, Q7XMQ4_ORYSJ -> Mixed, incl. Ndr family, and IRX15/IRX15L/GXM
A0A0P0VY85, A0A0P0VYD3, A0A0P0XWQ1, OST4B, ADIPOR3, Q75KN5_ORYSJ, Q84R00_ORYSJ, Q8LN77_ORYSJ, Q8S5W9_ORYSJ, Q8S5X1_ORYSJ, Q94GX1_ORYSJ, Q94GX2_ORYSJ -> Mostly uncharacterized, incl. Oligosaccaryltransferase, and DNA mismatch repair protein MutS, C-terminal
A0A0P0VY85, A0A0P0VYD3, OST4B, Q75KN5_ORYSJ, Q84R00_ORYSJ -> Mixed, incl. Oligosaccaryltransferase, and Serine carboxypeptidase, serine active site
A0A0P0V125, A0A0P0V7V3, A0A0P0VU77, A0A0P0WGL9, A0A0P0WHG7, A0A0P0WNR0, A0A0P0X8X5, B7EXU7_ORYSJ, B9FD64_ORYSJ, B9FIV0_ORYSJ, C7IZY4_ORYSJ, C7J7H5_ORYSJ, Q0DGP9_ORYSJ, Q0DH48_ORYSJ, DI19-3, Q655W4_ORYSJ, Q69XP8_ORYSJ, Q6H515_ORYSJ, Q6Z696_ORYSJ, Q75KH8_ORYSJ, Q7FB34_ORYSJ, Q8LJ42_ORYSJ, Q8LJ71_ORYSJ, Q94J34_ORYSJ -> Mixed, incl. VQ motif, and Drought induced 19 protein (Di19), zinc-binding
A0A0P0V7V3, A0A0P0VU77, A0A0P0X8X5, B9FD64_ORYSJ, B9FIV0_ORYSJ, C7IZY4_ORYSJ, C7J7H5_ORYSJ, Q0DGP9_ORYSJ, Q0DH48_ORYSJ, Q655W4_ORYSJ, Q69XP8_ORYSJ, Q6H515_ORYSJ, Q6Z696_ORYSJ, Q75KH8_ORYSJ, Q7FB34_ORYSJ, Q94J34_ORYSJ -> VQ motif, and BTB/POZ domain-containing protein
CERK1, LYP4, LYP6, RLCK185, CEBIP -> Immunity
B9FD64_ORYSJ, B9FIV0_ORYSJ, C7IZY4_ORYSJ, C7J7H5_ORYSJ, Q655W4_ORYSJ, Q69XP8_ORYSJ, Q6H515_ORYSJ, Q75KH8_ORYSJ, Q7FB34_ORYSJ, Q94J34_ORYSJ -> VQ motif
B9FIV0_ORYSJ, C7IZY4_ORYSJ, C7J7H5_ORYSJ, Q69XP8_ORYSJ, Q75KH8_ORYSJ -> VQ motif-containing protein 5/9/14, and VQ motif-containing protein 8/17/18/20/21/25
A0A0P0V125, A0A0P0WHG7, A0A0P0WNR0, B7EXU7_ORYSJ, Q8LJ42_ORYSJ, Q8LJ71_ORYSJ -> Mixed, incl. Armadillo/beta-catenin-like repeat, and VQ motif-containing protein 15/22
A0A0N7KG67, A0A0N7KMY8, A0A0N7KPF9, A0A0P0VCF9, A0A0P0VZX2, A0A0P0W2B5, A0A0P0XB35, NFYC2, RR31, OsHAP2G, Q0DJB5_ORYSJ, Q0ILV4_ORYSJ, Q0J0W2_ORYSJ, HD5, Q10AH3_ORYSJ, OsHAP2C, OsHAP2F, OsHAP2B, OsHAP2I, Q5JNB8_ORYSJ, NFYB2, OsHAP3D, Q5VRY6_ORYSJ, OsHAP2H, NFYB3, NFYC4, NFYB4, NFYB10, OsHAP5A, OsHAP2A, NFYB1, OsHAP3E, NFYB8, OsHAP5G, RR29, Q852G5_ORYSJ, Q8LMX6_ORYSJ, HAP5, P0455C04.16, OsHAP3D-2, NFYC6 -> CCAAT-binding factor complex, and Histone-like transcription factor (CBF/NF-Y) and archaeal histone
A0A0N7KG67, A0A0N7KMY8, A0A0N7KPF9, A0A0P0VCF9, A0A0P0W2B5, NFYC2, OsHAP2G, Q0DJB5_ORYSJ, Q0ILV4_ORYSJ, Q0J0W2_ORYSJ, HD5, Q10AH3_ORYSJ, OsHAP2C, OsHAP2F, OsHAP2B, OsHAP2I, NFYB2, OsHAP3D, Q5VRY6_ORYSJ, OsHAP2H, NFYB3, NFYC4, NFYB4, NFYB10, OsHAP5A, OsHAP2A, NFYB1, OsHAP3E, NFYB8, OsHAP5G, Q852G5_ORYSJ, Q8LMX6_ORYSJ, HAP5, P0455C04.16, OsHAP3D-2, NFYC6 -> CCAAT-binding factor complex, and Histone-like transcription factor (CBF/NF-Y) and archaeal histone
A0A0N7KG67, A0A0N7KMY8, A0A0N7KPF9, A0A0P0VCF9, A0A0P0W2B5, NFYC2, OsHAP2G, Q0DJB5_ORYSJ, OsHAP2C, OsHAP2F, OsHAP2B, OsHAP2I, NFYB2, OsHAP3D, Q5VRY6_ORYSJ, NFYB3, NFYC4, NFYB4, NFYB10, OsHAP5A, OsHAP2A, NFYB1, OsHAP3E, NFYB8, OsHAP5G, Q852G5_ORYSJ, Q8LMX6_ORYSJ, HAP5, P0455C04.16, OsHAP3D-2 -> CCAAT-binding factor complex, and Histone-like transcription factor (CBF/NF-Y) and archaeal histone
A0A0N7KMY8, A0A0N7KPF9, A0A0P0VCF9, A0A0P0W2B5, OsHAP2G, Q0DJB5_ORYSJ, OsHAP2C, OsHAP2B, OsHAP2I, NFYB2, OsHAP3D, Q5VRY6_ORYSJ, NFYB3, NFYC4, NFYB4, NFYB10, OsHAP5A, OsHAP2A, OsHAP3E, OsHAP5G, Q852G5_ORYSJ, HAP5, P0455C04.16, OsHAP3D-2 -> CCAAT-binding factor complex, and Histone-like transcription factor (CBF/NF-Y) and archaeal histone
A0A0N7KMY8, A0A0N7KPF9, A0A0P0VCF9, A0A0P0W2B5, OsHAP2G, Q0DJB5_ORYSJ, OsHAP2C, OsHAP2B, NFYB2, Q5VRY6_ORYSJ, NFYB3, NFYB4, OsHAP3E, OsHAP5G, Q852G5_ORYSJ, HAP5, P0455C04.16, OsHAP3D-2 -> CCAAT-binding factor complex, and Histone-like transcription factor (CBF/NF-Y) and archaeal histone
A0A0N7KPF9, OsHAP2G, OsHAP2C, OsHAP2B, NFYB2, Q5VRY6_ORYSJ, NFYB3, OsHAP3E, OsHAP5G, Q852G5_ORYSJ, HAP5, OsHAP3D-2 -> CCAAT-binding factor complex, and Histone-like transcription factor (CBF/NF-Y) and archaeal histone
OsHAP2G, OsHAP2C, NFYB2, Q5VRY6_ORYSJ, OsHAP5G, OsHAP3D-2 -> CCAAT-binding factor, conserved site, and Transcription factor, NFYB/HAP3, conserved site
OsHAP2I, OsHAP3D, NFYC4, NFYB10, OsHAP5A, OsHAP2A -> CCAAT-binding factor complex, and Negative regulation of long-day photoperiodism, flowering
A0A0N7KLN6, A0A0N7KNE2, A0A0N7KPL6, A0A0P0V1N5, A0A0P0V2S0, A0A0P0V5N6, A0A0P0VH06, A0A0P0VHN3, A0A0P0VQJ3, A0A0P0VRY5, A0A0P0W056, A0A0P0XEY9, A0A0P0XPK7, A0A0P0XYQ9, B9FGD6_ORYSJ, Q0DC33_ORYSJ, Q0IPT9_ORYSJ, Q0J3D8_ORYSJ, ROC9, Q5N7M8_ORYSJ, Q5QMF4_ORYSJ, Q6F2Z7_ORYSJ, Q6H635_ORYSJ, GATA15, CGA1, GATA17, Q6ZC87_ORYSJ, Q8LIZ3_ORYSJ -> Mixed, incl. Zinc finger binding to DNA consensus sequence [AT]GATA[AG], and START domain
A0A0N7KLN6, A0A0N7KNE2, A0A0N7KPL6, A0A0P0V1N5, A0A0P0VHN3, A0A0P0VQJ3, A0A0P0VRY5, A0A0P0W056, A0A0P0XEY9, A0A0P0XPK7, A0A0P0XYQ9, Q0DC33_ORYSJ, Q0IPT9_ORYSJ, Q0J3D8_ORYSJ, Q5N7M8_ORYSJ, Q5QMF4_ORYSJ, Q6ZC87_ORYSJ -> Mixed, incl. Factors involved in megakaryocyte development and platelet production, and Homeobox-leucine zipper protein GLABRA2/ANL2/PDF2/ATML1-like
A0A0N7KPL6, A0A0P0XEY9, A0A0P0XPK7, Q0IPT9_ORYSJ, Q5N7M8_ORYSJ, Q6ZC87_ORYSJ -> Mixed, incl. Homeobox-leucine zipper protein GLABRA2/ANL2/PDF2/ATML1-like, and Zinc finger binding to DNA consensus sequence [AT]GATA[AG]
A0A0P0VBE4, A0A0P0Y0L8, A0A0P0Y7E4, Q2R0M6_ORYSJ, Q53RI3_ORYSJ, b29O05.12, Q65X96_ORYSJ, Q6H415_ORYSJ, Q7XUP0_ORYSJ, Q8LJ95_ORYSJ -> Mixed, incl. EDS1, EP domain, and Regulation of floral organ abscission
A0A0P0V2S0, A0A0P0V5N6, A0A0P0VH06, B9FGD6_ORYSJ, ROC9, Q6F2Z7_ORYSJ, Q6H635_ORYSJ, GATA15, CGA1, GATA17, Q8LIZ3_ORYSJ -> Zinc finger binding to DNA consensus sequence [AT]GATA[AG], and Vta1 like
A0A0P0V2S0, Q6H635_ORYSJ, GATA15, CGA1, GATA17 -> Zinc finger binding to DNA consensus sequence [AT]GATA[AG]
A0A0P0Y0L8, Q2R0M6_ORYSJ, b29O05.12, Q65X96_ORYSJ, Q6H415_ORYSJ -> EDS1, EP domain, and Regulation of floral organ abscission
A0A0P0UZC2, A0A0P0V2W2, A0A0P0VDS9, A0A0P0VFH3, A0A0P0WC73, A0A0P0WZZ8, A0A0P0XCG2, A0A0P0XQF3, O82112_ORYSJ, O82114_ORYSJ, O82115_ORYSJ, CO3, Q0D3T5_ORYSJ, Q0DD26_ORYSJ, Q2QW41_ORYSJ, Q651U8_ORYSJ, Q651Z9_ORYSJ, Q6ATK0_ORYSJ, Q6EUQ3_ORYSJ, Q6H630_ORYSJ, Q6YW25_ORYSJ, Q6Z2L0_ORYSJ, Q7XQH7_ORYSJ, Q7XR92_ORYSJ, ROC4 -> B-Box-type zinc finger, and Zinc finger protein CONSTANS-like
A0A0P0UZC2, A0A0P0VFH3, A0A0P0WC73, A0A0P0WZZ8, A0A0P0XCG2, A0A0P0XQF3, O82112_ORYSJ, O82114_ORYSJ, O82115_ORYSJ, Q0D3T5_ORYSJ, Q0DD26_ORYSJ, Q2QW41_ORYSJ, Q651U8_ORYSJ, Q651Z9_ORYSJ, Q6ATK0_ORYSJ, Q6EUQ3_ORYSJ, Q6H630_ORYSJ, Q6YW25_ORYSJ, Q7XR92_ORYSJ -> B-Box-type zinc finger
A0A0P0WC73, A0A0P0WZZ8, A0A0P0XCG2, A0A0P0XQF3, O82114_ORYSJ, Q0DD26_ORYSJ, Q651Z9_ORYSJ, Q6ATK0_ORYSJ, Q6EUQ3_ORYSJ, Q6YW25_ORYSJ, Q7XR92_ORYSJ -> B-Box-type zinc finger, and Regulation of response to red or far red light
A0A0P0WC73, A0A0P0WZZ8, A0A0P0XCG2, Q651Z9_ORYSJ, Q7XR92_ORYSJ -> RNA polymerase II-specific DNA-binding transcription factor binding, and Regulation of response to red or far red light
A0A0N7KDS3, A0A0P0WPN3, C7J712_ORYSJ, Q2QPH6_ORYSJ, Q6K9C5_ORYSJ -> Interactor of constitutive active ROPs, and Positive regulation of cell size
A0A0P0UZ46, A0A0P0VYI6, ILI4, Q0IMX5_ORYSJ, HOX33, Q53LV1_ORYSJ, Q53NA1_ORYSJ, Q5N780_ORYSJ, Q5W6P5_ORYSJ, TF1, Q65WW0_ORYSJ, ROC8, HOX32, ROC5, Q6H6Q2_ORYSJ, Q6UQ73_ORYSJ, ROC1, Q6ZC62_ORYSJ, Q7XAL7_ORYSJ, Q7XIK9_ORYSJ, Q7XUH1_ORYSJ, ROC6, Q8GRV4_ORYSJ, NEK5, Q9AUW4_ORYSJ, HOX9, P0480E02.22 -> Mixed, incl. START domain, and Rho GTPase-activating protein 1-5
A0A0P0VYI6, ILI4, Q0IMX5_ORYSJ, HOX33, Q53LV1_ORYSJ, Q53NA1_ORYSJ, Q5N780_ORYSJ, Q5W6P5_ORYSJ, TF1, Q65WW0_ORYSJ, ROC8, HOX32, ROC5, Q6UQ73_ORYSJ, ROC1, Q7XAL7_ORYSJ, Q7XIK9_ORYSJ, Q7XUH1_ORYSJ, ROC6, Q8GRV4_ORYSJ, Q9AUW4_ORYSJ -> Mixed, incl. START domain, and Rho GTPase-activating protein 1-5
A0A0P0VYI6, HOX33, Q53LV1_ORYSJ, Q53NA1_ORYSJ, Q5W6P5_ORYSJ, TF1, Q65WW0_ORYSJ, ROC8, HOX32, ROC5, ROC1, Q7XIK9_ORYSJ, Q7XUH1_ORYSJ, ROC6, Q8GRV4_ORYSJ, Q9AUW4_ORYSJ -> START domain, and P21-Rho-binding domain
A0A0P0VYI6, HOX33, Q5W6P5_ORYSJ, Q65WW0_ORYSJ, ROC8, HOX32, ROC5, ROC1, Q7XIK9_ORYSJ, Q9AUW4_ORYSJ -> START domain, and Protein of unknown function (DUF2985)
A0A0P0VYI6, Q65WW0_ORYSJ, HOX32, ROC5, Q9AUW4_ORYSJ -> Mixed, incl. Sesquiterpene biosynthetic process, and Regulation of cytokinetic process
A0A0P0UZ46, Q6H6Q2_ORYSJ, Q6ZC62_ORYSJ, NEK5, HOX9, P0480E02.22 -> Mixed, incl. MEKHLA domain, and Methyl jasmonate esterase activity
